Phytohormone action > gibberellin > biosynthesis > gibberellin 3-oxidase
Arabidopsis thaliana, MapMan bin assignment (MapMan store resource 532)

Identifier: 11.6.1.6
Parent bin: Phytohormone action > gibberellin > biosynthesis

Genes assigned to this bin (4):
GA3OX1, GA3OX2, GA3OX3, GA3OX4
